A KEGG organism pathway
Organism: Actinocatenispora thailandica (Prokaryotes > Bacteria > Actinomycetota > Actinocatenispora)
Genes are placed on KEGG's reference pathway by orthology. The organism may not use every step.

## Genes
- nth (Athai_00040): endonuclease III [K10773; EC 3.2.2.-, 4.2.99.18]
- ung (Athai_21130): uracil-DNA glycosylase [K03648; EC 3.2.2.27]
- Athai_56130: A/G-specific adenine glycosylase [K03575; EC 3.2.2.31]
- Athai_62530: formamidopyrimidine-DNA glycosylase [K10563; EC 3.2.2.23, 4.2.99.18]
- mutM (Athai_22550): formamidopyrimidine-DNA glycosylase [K10563; EC 3.2.2.23, 4.2.99.18]
- nei_1 (Athai_11750): endonuclease VIII [K05522; EC 3.2.2.-, 4.2.99.18]
- nei_2 (Athai_28730): putative endonuclease 8 2 [K05522; EC 3.2.2.-, 4.2.99.18]
- Athai_51280: DNA-3-methyladenine glycosylase 2 family protein [K01247; EC 3.2.2.21]
- Athai_05890: DNA-3-methyladenine glycosylase [K13529; EC 3.2.2.21]
- Athai_51400: DNA-3-methyladenine glycosylase I [K01246; EC 3.2.2.20]
- dpo (Athai_37100): uracil-DNA glycosylase [K21929; EC 3.2.2.27]
- Athai_05130: hypothetical protein [K21929; EC 3.2.2.27]
- nfo_1 (Athai_41310): putative endonuclease 4 [K01151; EC 3.1.21.2]
- nfo_2 (Athai_64230): deoxyribonuclease IV [K01151; EC 3.1.21.2]
- ligA2 (Athai_60750): DNA ligase 2 [K01972; EC 6.5.1.2]
- ligA (Athai_21720): DNA ligase [K01972; EC 6.5.1.2]

Name of this pathway: Base excision repair - Actinocatenispora thailandica
KEGG pathway atl03410
Class: Genetic Information Processing > Replication and repair

Base excision repair (BER) is the predominant DNA damage repair pathway for the processing of small base lesions, derived from oxidation and alkylation damages. BER is normally defined as DNA repair initiated by lesion-specific DNA glycosylases and completed by either of the two sub-pathways: short-patch BER where only one nucleotide is replaced and long-patch BER where 2-13 nucleotides are replaced. Each sub-pathway of BER relies on the formation of protein complexes that assemble at the site of the DNA lesion and facilitate repair in a coordinated fashion. This process of complex formation appears to provide an increase in specificity and efficiency to the BER pathway, thereby facilitating the maintenance of genome integrity by preventing the accumulation of highly toxic repair intermediates.
